Severe drought

Organism: Vigna unguiculata
Source: Plant Reactome R-VUN-9928831

Inferred computationally, by protein orthology, from the curated rice pathway; names of forms and residue numbers follow that pathway's proteins.

Parent pathway: Flowering under drought stress

Steps (the source gives no order; links and order are inferred where one step's product is used by another):

Step 1. Expression of RCN1
Outputs: Homologues of RCN1
Compartment: nucleoplasm
Where:
  Homologues of RCN1 = any of Vigun01g173000.v1.2, Vigun05g236900.v1.2, Vigun07g059700.v1.2
Next: step 2

Step 2. Translocation of RCN1
Homologues of RCN1 [nucleoplasm] → Homologues of RCN1 [cytosol]
Next: step 3

Step 3. Formation of RCN:14-3-3 tetramer
2 Vigun05g004800.v1.2 + 2 Homologues of RCN1 → RCN:14-3-3 tetramer
Compartment: cytosol
Where:
  RCN:14-3-3 tetramer = complex of 2 Vigun05g004800.v1.2, 2 Homologues of RCN1
Next: step 4

Step 4. Translocation of RCN:14-3-3 tetramer
RCN:14-3-3 tetramer [cytosol] → RCN:14-3-3 tetramer [nucleoplasm]

Step 5. Expression of ABF1
Outputs: Homologues of ABF1
Compartment: nucleoplasm
Where:
  Homologues of ABF1 = any of Vigun06g229100.v1.2, Vigun03g137500.v1.2, Vigun07g216100.v1.2

Members (7): Vigun01g173000.v1.2, Vigun03g137500.v1.2, Vigun05g004800.v1.2, Vigun05g236900.v1.2, Vigun06g229100.v1.2, Vigun07g059700.v1.2, Vigun07g216100.v1.2